Organism: Brassica napus
Source: PlantRegMap
Method: promoter motif matches that lie in conserved elements or pass the FunTFBS conservation filter

Targets with a functional binding site (FunTFBS) (192):
BnaA01g02640D, BnaA01g17420D, BnaA01g20070D, BnaA02g04620D, BnaA02g13250D, BnaA02g15290D, BnaA02g18630D, BnaA02g33640D, BnaA02g34010D, BnaA02g34890D, BnaA03g00190D, BnaA03g01120D, BnaA03g03120D, BnaA03g07830D, BnaA03g21800D, BnaA03g41220D, BnaA03g41490D, BnaA03g42110D, BnaA04g03710D, BnaA04g18180D, BnaA04g20060D, BnaA05g00500D, BnaA05g06940D, BnaA05g12270D, BnaA05g23810D,
BnaA05g27280D, BnaA05g32390D, BnaA05g32400D, BnaA06g05050D, BnaA06g14200D, BnaA06g18720D, BnaA06g20440D, BnaA06g22690D, BnaA06g23330D, BnaA06g27580D, BnaA06g33730D, BnaA06g36440D, BnaA06g39940D, BnaA07g01930D, BnaA07g07420D, BnaA07g14860D, BnaA07g16960D, BnaA07g24310D, BnaA07g27840D, BnaA07g33260D, BnaA07g38160D, BnaA08g07260D, BnaA08g22570D, BnaA09g02520D, BnaA09g18910D,
BnaA09g24220D, BnaA09g24850D, BnaA09g24960D, BnaA09g38150D, BnaA09g46680D, BnaA09g48390D, BnaA10g07980D, BnaA10g08740D, BnaA10g22310D, BnaA10g25750D, BnaA10g27070D, BNAANNG03470D, BnaAnng15710D, BnaAnng26000D, BnaAnng30560D, BnaC01g00710D, BnaC01g03880D, BnaC01g12990D, BnaC01g20200D, BnaC01g22920D, BnaC01g24860D, BnaC01g25210D, BnaC01g34290D, BnaC01g34300D, BnaC01g39850D,
BnaC02g02700D, BnaC02g03400D, BnaC02g08130D, BnaC02g09280D, BnaC02g11290D, BNAC02G17360D, BnaC02g20500D, BnaC02g21330D, BnaC02g35590D, BnaC02g36250D, BnaC02g37000D, BnaC02g40080D, BnaC02g45110D, BnaC03g01140D, BnaC03g02650D, BnaC03g03730D, BnaC03g04530D, BnaC03g09860D, BnaC03g15690D, BnaC03g21420D, BnaC03g23100D, BnaC03g32980D, BnaC03g37550D, BnaC03g48480D, BnaC03g51490D,
BnaC03g56300D, BnaC03g59060D, BnaC03g66050D, BnaC03g69240D, BnaC03g70590D, BnaC03g74220D, BnaC03g75600D, BnaC04g17890D, BNAC04G24150D, BnaC04g26210D, BnaC04g30950D, BnaC04g31150D, BnaC04g31270D, BnaC04g31940D, BNAC04G39480D, BnaC04g40450D, BnaC04g42020D, BnaC04g42110D, BnaC04g42250D, BnaC04g50160D, BnaC04g52690D, BnaC04g53600D, BnaC04g55240D, BnaC05g02540D, BnaC05g07450D,
BnaC05g07980D, BnaC05g08780D, BnaC05g16430D, BnaC05g17920D, BnaC05g20580D, BnaC05g31660D, BnaC05g33380D, BnaC05g36510D, BnaC05g44060D, BnaC05g50620D, BnaC06g06410D, BnaC06g12120D, BnaC06g16490D, BnaC06g25390D, BnaC06g28630D, BnaC06g29250D, BnaC06g30480D, BnaC06g36340D, BnaC06g42870D, BnaC07g02180D, BnaC07g15140D, BnaC07g17480D, BnaC07g22380D, BnaC07g24530D, BnaC07g24630D,
BnaC07g33180D, BnaC07g36090D, BnaC08g00480D, BnaC08g06770D, BnaC08g06780D, BnaC08g09810D, BnaC08g16280D, BnaC08g22580D, BNAC08G38150D, BnaC08g40690D, BnaC08g40700D, BnaC08g42640D, BnaC08g46820D, BnaC09g04310D, BnaC09g07520D, BnaC09g16740D, BnaC09g27840D, BnaC09g29790D, BnaC09g32270D, BnaC09g33060D, BnaC09g37470D, BnaC09g37670D, BnaC09g42220D, BnaC09g47410D, BnaCnng01270D,
BnaCnng03460D, BnaCnng06270D, BnaCnng06280D, BnaCnng20140D, BnaCnng20150D, BnaCnng22470D, BnaCnng39830D, BnaCnng43880D, BnaCnng49880D, BNACNNG50560D, BnaCnng51000D, BnaCnng51680D, BnaCnng56540D, BnaCnng66310D, BnaCnng68290D, BnaCnng78720D, BnaUnng00930D

Regulon: BnaA06g27920D targets
